Protein neddylation in Neodiprion lecontei

Class: Protein modification. Proteins placed by automatic annotation (unreviewed entries).

Other members. Genes: LOC107220793 (A0A6J0BJY6), LOC107227647 (A0A6J0CD46)
